Fatty acid beta-oxidation in Bythopirellula polymerisocia

Class: Lipid metabolism. Proteins placed by automatic annotation (unreviewed entries).

Member: 3-hydroxyacyl-CoA dehydrogenase (EC 1.1.1.35). Genes: fadJ (Pla144_08300, A0A5C6D2G5)
  a (3S)-3-hydroxyacyl-CoA + NAD(+) = a 3-oxoacyl-CoA + NADH + H(+) [RHEA:22432]
